C4 photosynthetic carbon assimilation cycle, NADP-ME type

Organism: Quercus lobata
Source: ValleyoakCyc enzyme list, placed on PMN pathways by enzyme name (computationally predicted pathway/genome database)

Reaction steps:
1. pyruvate + phosphate + ATP <=> H+ + phosphoenolpyruvate + AMP + diphosphate (EC 2.7.9.1; PYRUVATEORTHOPHOSPHATE-DIKINASE-RXN)
   enzyme: pyruvate phosphate dikinase, encoded by QL06P005921, QL06P005983, QL06P006231
   follows step 6, 5
2. phosphoenolpyruvate + hydrogen carbonate => phosphate + oxaloacetate (EC 4.1.1.31; PEPCARBOX-RXN)
   enzyme: phosphoenolpyruvate carboxylase, encoded by QL08P026473, QL08P041707, QL03P045000
3. H+ + NADPH + oxaloacetate <=> (S)-malate + NADP+ (EC 1.1.1.82; MALATE-DEHYDROGENASE-NADP+-RXN)
   enzyme: malate dehydrogenase (NADP), encoded by QL08P053170
4. (S)-malate => (S)-malate [out] (TRANS-RXN-374)
   no enzyme is linked to this step in the database
5. (S)-malate + NADP+ => pyruvate + CO2 + NADPH (EC 1.1.1.40; MALIC-NADP-RXN)
   enzyme: malate dehydrogenase, encoded by QL04P020375, QL04P035380, QL04P035387, QL04P035514, QL04P035524, QL04P035537, QL04P035545, QL04P035554, QL05P020165, QL06P017937, QL06P037998, QL08P026900, QL08P053170, QL01P053722, QL10P017096, QL10P037945, QL02P042020, QL11P027153, QL12P027355, QL12P027377, QL12P041056
   follows step 3
6. pyruvate [in] => pyruvate [out] (TRANS-RXN0-570; location: inner membrane (sensu Gram-negative Bacteria))
   no enzyme is linked to this step in the database
7. hydrogen carbonate + H+ <=> CO2 + H2O (EC 4.2.1.1; RXN0-5224)
   no enzyme is linked to this step in the database

Genes (27): PPDK, QL06P005983, QL06P006231, PPC3, QL08P041707, PPC4, QL08P053170, QL04P020375, QL04P035380, QL04P035387, QL04P035514, QL04P035524, QL04P035537, QL04P035545, QL04P035554, NADP-ME4, C-NAD-MDH1, QL06P037998, QL08P026900, QL01P053722, MDH, QL10P037945, QL02P042020, QL11P027153, QL12P027355, QL12P027377, QL12P041056

Identifier: PWY-241
Synonyms: PCA cycle; C4 photosynthesis
Pathway class: Photosynthesis
Expected taxonomic range: Embryophyta
Evidence in the reference record: computational

Summary (from the reference record of this pathway):
RUBISCO (ribulose bisphosphate carboxylase/oxygenase) has both carboxylase (photosynthetic CO2 fixation) and oxygenase (photorespiration) activity. The carboxylase activity requires high CO2/O2 ratio to fix CO2, whereas the oxygenase activity acts at a decreased CO2/O2 ratio. At the time of RUBISCO's first evolution, atmospheric CO2 concentration was very high and favored carboxylase activity. However, later in evolution, atmospheric O2 began to rise and RUBISCO oxygenase activity increased while carboxylase activity decreased. At current CO2 levels, photorespiration can reduce photosynthesis by more than 40%. C4 plants have evolved to response to lowered CO2 level. The C4 photosynthetic carbon assimilation cycle transports CO2 from mesophyll cells to bundle sheath cells via C4 acids and generates a much higher concentration of CO2 in the bundle sheath cells. The result is a suppression of photorespiration and the maximization of photosynthesis. There are three variations of the C4 photosynthetic carbon assimilation cycle. Here the presented one is the so-called NADP-ME (NADP-malic enzyme) variant, found in major C4 crops such as maize, sorghum, and sugar cane.
